AGORA2 Cutibacterium acnes ERR2221379: Folate metabolism
Organism: Cutibacterium acnes ERR2221379
23 reactions and 13 genes.

reaction | equation | compartment | EC | gene rule | PMID
ADCS: 4-amino-4-deoxychorismate synthase | chorismate + L-glutamine → 4-amino-4-deoxychorismate + L-glutamate | cytosol | 2.6.1.85 | ERR2221379.contigs.RAST.CDS.125 or ERR2221379.contigs.RAST.CDS.125 | -
ADCL: 4-aminobenzoate synthase | 4-amino-4-deoxychorismate → 4-Aminobenzoate + proton + Pyruvate | cytosol | 4.1.3.38 | ERR2221379.contigs.RAST.CDS.748 | -
DHPS: dihydropteroate synthase | 2-Amino-4-hydroxy-6-hydroxymethyl-7,8-dihydropteridine + 4-Aminobenzoate → Dihydropteroate + Water | cytosol | 2.5.1.15 | ERR2221379.contigs.RAST.CDS.1411 | -
DHFS: dihydrofolate synthase | ATP + Dihydropteroate + L-glutamate → ADP + 7,8-Dihydrofolate + proton + hydrogenphosphate | cytosol | 6.3.2.12 | ERR2221379.contigs.RAST.CDS.2300 and ERR2221379.contigs.RAST.CDS.2300 | -
DHFOR2: dihydrofolate reductase | 7,8-Dihydrofolate + Nicotinamide adenine dinucleotide phosphate ⇌ Folate + Nicotinamide adenine dinucleotide phosphate - reduced | cytosol | 1.5.1.3 | ERR2221379.contigs.RAST.CDS.297 | -
DHFR: Dihydrofolate Reductase | 7,8-Dihydrofolate + proton + Nicotinamide adenine dinucleotide phosphate - reduced ⇌ Nicotinamide adenine dinucleotide phosphate + 5,6,7,8-Tetrahydrofolate | cytosol | 1.5.1.3 | ERR2221379.contigs.RAST.CDS.297 | -
FPGS_tm: TetrahydrofolateL-glutamate gamma-ligase (ADP-forming) | ATP + L-glutamate + 5,6,7,8-Tetrahydrofolate → ADP + proton + hydrogenphosphate + Tetrahydrofolyl-[Glu](2) | cytosol | 6.3.2.17 | ERR2221379.contigs.RAST.CDS.2300 and ERR2221379.contigs.RAST.CDS.2300 | -
FTHFL: Formate-Tetrahydrofolate Ligase | ATP + Formate + 5,6,7,8-Tetrahydrofolate → 10-Formyltetrahydrofolate + ADP + hydrogenphosphate | cytosol | 6.3.2.17 | ERR2221379.contigs.RAST.CDS.1166 | -
FPGS7: Folylpolyglutamate Synthetase (10Fthf) | 10-Formyltetrahydrofolate + ATP + 4 L-glutamate → 10-formyltetrahydrofolate-[Glu](5) + ADP + 3 Water + proton + hydrogenphosphate | cytosol | 6.3.2.17 | ERR2221379.contigs.RAST.CDS.2300 and ERR2221379.contigs.RAST.CDS.2300 | -
FTHFD: formyltetrahydrofolate deformylase | 10-Formyltetrahydrofolate + Water → Formate + proton + 5,6,7,8-Tetrahydrofolate | cytosol | 3.5.1.10 | ERR2221379.contigs.RAST.CDS.369 | -
MTHFC: Methenyltetrahydrofolate Cyclohydrolase | Water + 5,10-Methenyltetrahydrofolate ⇌ 10-Formyltetrahydrofolate + proton | cytosol | 3.5.4.9 | ERR2221379.contigs.RAST.CDS.1166 or (ERR2221379.contigs.RAST.CDS.373 and ERR2221379.contigs.RAST.CDS.373) | -
FOLD3: dihydropteroate synthase | 2-Amino-4-hydroxy-6-hydroxymethyl-7,8-dihydropteridine diphosphate + 4-Aminobenzoate → Dihydropteroate + Diphosphate | cytosol | 2.5.1.15 | ERR2221379.contigs.RAST.CDS.1411 | -
AKP1: alkaline phosphatase (Dihydroneopterin) | 7,8-dihydroneopterin 3-triphosphate(4-) + 3 Water → Dihydroneopterin + 2 proton + 3 hydrogenphosphate | cytosol | 3.1.3.1 | - | -
DHNPA: dihydroneopterin aldolase | Dihydroneopterin → 2-Amino-4-hydroxy-6-hydroxymethyl-7,8-dihydropteridine + glycolaldehyde | cytosol | 4.1.2.25 | ERR2221379.contigs.RAST.CDS.1412 | -
HPPK: 2-amino-4-hydroxy-6-hydroxymethyldihydropteridine diphosphokinase | 2-Amino-4-hydroxy-6-hydroxymethyl-7,8-dihydropteridine + ATP → 2-Amino-4-hydroxy-6-hydroxymethyl-7,8-dihydropteridine diphosphate + AMP + proton | cytosol | 2.7.6.3 | ERR2221379.contigs.RAST.CDS.1413 | -
DAPMDH: Meso-diaminopimelate D-dehydrogenase | meso-2,6-Diaminoheptanedioate + Water + Nicotinamide adenine dinucleotide phosphate ⇌ proton + L-2-Amino-6-oxopimelate + Nicotinamide adenine dinucleotide phosphate - reduced + Ammonium | cytosol | 1.4.1.16 | - | -
FTHFCL: 5-Formethyltetrahydrofolate Cyclo-Ligase | 5-formyltetrahydrofolate(2-) + ATP → ADP + 5,10-Methenyltetrahydrofolate + hydrogenphosphate | cytosol | 6.3.3.2 | ERR2221379.contigs.RAST.CDS.1638 | -
MTHFD: Methylenetetrahydrofolate Dehydrogenase (NADP) | 5,10-Methylenetetrahydrofolate + Nicotinamide adenine dinucleotide phosphate ⇌ 5,10-Methenyltetrahydrofolate + Nicotinamide adenine dinucleotide phosphate - reduced | cytosol | 1.5.1.5 | ERR2221379.contigs.RAST.CDS.373 and ERR2221379.contigs.RAST.CDS.373 | -
METFR: methylenetetrahydrofolate reductase NADPH2 | 5-Methyltetrahydrofolate + Nicotinamide adenine dinucleotide phosphate ⇌ 2 proton + 5,10-Methylenetetrahydrofolate + Nicotinamide adenine dinucleotide phosphate - reduced | cytosol | 1.5.1.20 | ERR2221379.contigs.RAST.CDS.2385 | -
r0120: GTP 7, 8-8, 9-Dihydrolase | GTP + Water → Formamidopyrimidine nucleoside triphosphate | cytosol | 3.5.4.16 | ERR2221379.contigs.RAST.CDS.1402 | -
r0775: Formamidopyrimidine Nucleoside Triphosphate 7, 8-8, 9-Dihydrolase | Formamidopyrimidine nucleoside triphosphate + Water → 2,5-Diaminopyrimidine nucleoside triphosphate + Formate + proton | cytosol | 3.5.4.16 | ERR2221379.contigs.RAST.CDS.1402 | -
r0777: GTP 7, 8-8, 9-Dihydrolase | 2,5-Diaminopyrimidine nucleoside triphosphate → 2,5-Diamino-6-(5-triphosphoryl-3,4-trihydroxy-2-oxopentyl)- amino-4-oxopyrimidine | cytosol | 3.5.4.16 | ERR2221379.contigs.RAST.CDS.1402 | -
r0708: 2-Amino-4-Hydroxy-6- (Erythro-1, 2, 3-Trihydroxypropyl) Dihydropteridine Triphosphate 7, 8-8, 9-Dihydrolase | 7,8-dihydroneopterin 3-triphosphate(4-) + Water → 2,5-Diamino-6-(5-triphosphoryl-3,4-trihydroxy-2-oxopentyl)- amino-4-oxopyrimidine | cytosol | 3.5.4.16 | ERR2221379.contigs.RAST.CDS.1402 | -

Genes: ERR2221379.contigs.RAST.CDS.748, ERR2221379.contigs.RAST.CDS.125, ERR2221379.contigs.RAST.CDS.297, ERR2221379.contigs.RAST.CDS.2300, ERR2221379.contigs.RAST.CDS.1412, ERR2221379.contigs.RAST.CDS.1411, ERR2221379.contigs.RAST.CDS.1638, ERR2221379.contigs.RAST.CDS.369, ERR2221379.contigs.RAST.CDS.1166, ERR2221379.contigs.RAST.CDS.1413, ERR2221379.contigs.RAST.CDS.2385, ERR2221379.contigs.RAST.CDS.373, ERR2221379.contigs.RAST.CDS.1402